Organism: Keratinibaculum paraultunense. Proteins placed by automatic annotation (unreviewed entries).

Sub-pathway: 5-phospho-alpha-D-ribose 1-diphosphate from D-ribose 5-phosphate (route I)
Step 1 of 1: ribose-phosphate diphosphokinase (EC 2.7.6.1). Genes: prs (EDD65_10949, A0A4R3KUM3)
  D-ribose 5-phosphate + ATP = 5-phospho-alpha-D-ribose 1-diphosphate + AMP + H(+) [RHEA:15609]

Pathway: 5-phospho-alpha-D-ribose 1-diphosphate biosynthesis (metabolic intermediate biosynthesis) in Keratinibaculum paraultunense.
